# Two-component system - Iamia sp. SCSIO 61187
KEGG pathway iam02020
Organism: Iamia sp. SCSIO 61187 (Prokaryotes > Bacteria > Actinomycetota > Iamia)
Derived from the reference map by orthology, which does not show that the pathway is active here.
Class: Environmental Information Processing > Signal transduction

Two-component signal transduction systems enable bacteria to sense, respond, and adapt to changes in their environment or in their intracellular state. Each two-component system consists of a sensor protein-histidine kinase (HK) and a response regulator (RR). In the prototypical two-component pathway, the sensor HK phosphorylates its own conserved His residue in response to a signal(s) in the environment. Subsequently, the phosphoryl group of HK is transferred onto a specific Asp residue on the RR. The activated RR can then effect changes in cellular physiology, often by regulating gene expression. Two-component pathways thus often enable cells to sense and respond to stimuli by inducing changes in transcription.

## Interactions and regulation (reference wiring, genes placed by orthology)
  Orthophosphate is linked to HC251_02220 [senX3] (relation type not given).
  HC251_02220 [senX3] activates HC251_02225 [regX3] by phosphorylation.
  HC251_02225 [regX3] induces expression of HC251_02165 [pstS]/HC251_02185 [pstS] and HC251_02220 [senX3].
  HC251_08575 [phoB1]/HC251_16170 [phoB1] induces expression of HC251_10015 [phoD]/HC251_16845 [phoD]/HC251_17985 [phoD].
  HC251_05715 [liaR] induces expression of HC251_05715 [liaR].
  CO is linked to HC251_14440 [devS] (relation type not given).
  HC251_14440 [devS] activates HC251_14435 [devR] by phosphorylation.
  Nitric oxide is linked to HC251_14440 [devS] (relation type not given).
  HC251_08540 [mtrB] activates HC251_08535 [mtrA] by phosphorylation.
  HC251_08535 [mtrA] induces expression of dnaA.
  HC251_03955 [glnD] activates HC251_01215 [glnB]/HC251_01225 [glnB]/HC251_01230 [glnB].

## Genes
  HC251_03280: response regulator [K07657]
  HC251_08575: response regulator transcription factor [K07658]
  HC251_16170: response regulator [K07658]
  HC251_10015: hypothetical protein [K01113; EC 3.1.3.1]
  [EC:3.1.3.1]
  HC251_16845: alkaline phosphatase [K01113; EC 3.1.3.1]
  HC251_17985: alkaline phosphatase [K01113; EC 3.1.3.1]
  HC251_02220: GHKL domain-containing protein [K07768; EC 2.7.13.3]
  HC251_02225: response regulator transcription factor [K07776]
  HC251_02165: hypothetical protein [K02040]
  HC251_02185: hypothetical protein [K02040]
  HC251_00060: FliA/WhiG family RNA polymerase sigma factor [K02405]
  HC251_00700: heme
  HC251_08540: HAMP domain-containing histidine kinase [K07654; EC 2.7.13.3]
  HC251_08535: response regulator transcription factor [K07670]
  dnaA (HC251_00005): chromosomal replication initiator protein DnaA [K02313]
  HC251_16860: HAMP domain-containing histidine kinase [K07656; EC 2.7.13.3]
  HC251_12740: HAMP domain-containing histidine kinase [K18351; EC 2.7.13.3]
  HC251_07060: D-alanine--D-alanine ligase [K15739; EC 6.1.2.1]
  HC251_07055: lactate dehydrogenase [K18347; EC 1.1.1.-]
  HC251_12750: M15 family metallopeptidase [K07260; EC 3.4.17.14]
  HC251_13130: CoA ester lyase [K01644; EC 4.1.3.34]
  HC251_23150: NAD-dependent malic enzyme [K00027; EC 1.1.1.38]
  HC251_05715: response regulator transcription factor [K11618]
  HC251_14440: GAF domain-containing sensor histidine kinase [K07682; EC 2.7.13.3]
  HC251_14435: response regulator transcription factor [K07695]
  HC251_10750: Flp family type IVb pilin [K02651]
  HC251_10755: Flp family type IVb pilin [K02651]
  HC251_13390: Flp family type IVb pilin [K02651]
  cpaB (HC251_13420): Flp pilus assembly protein CpaB [K02279]
  HC251_13415: P-loop NTPase [K02282]
  HC251_04555: CpaF family protein [K02283; EC 7.4.2.8]
  HC251_13410: CpaF family protein [K02283; EC 7.4.2.8]
  HC251_15495: CpaF family protein [K02283; EC 7.4.2.8]
  HC251_19495: CpaF family protein [K02283; EC 7.4.2.8]
  HC251_21020: CpaF family protein [K02283; EC 7.4.2.8]
  HC251_04560: pilus assembly protein TadB [K12510]
  HC251_13405: VWA domain-containing protein [K12510]
  HC251_15500: hypothetical protein [K12510]
  HC251_19490: hypothetical protein [K12510]
  HC251_21015: hypothetical protein [K12510]
  HC251_04565: type II secretion system F family protein [K12511]
  HC251_13400: type II secretion system F family protein [K12511]
  HC251_15505: hypothetical protein [K12511]
  HC251_19485: type II secretion system F family protein [K12511]
  HC251_21010: hypothetical protein [K12511]
  HC251_03955: [protein-PII] uridylyltransferase [K00990; EC 2.7.7.59]
  HC251_01215: P-II family nitrogen regulator [K04751]
  HC251_01225: P-II family nitrogen regulator [K04751]
  HC251_01230: P-II family nitrogen regulator [K04751]
  HC251_10775: glutamine synthetase [K01915; EC 6.3.1.2]
  glnA (HC251_21305): type I glutamate--ammonia ligase [K01915; EC 6.3.1.2]
  HC251_21310: glutamine synthetase [K01915; EC 6.3.1.2]
  glnA (HC251_21315): type I glutamate--ammonia ligase [K01915; EC 6.3.1.2]
  HC251_06330: acetyl-CoA C-acetyltransferase [K00626; EC 2.3.1.9]
  HC251_15170: thiolase domain-containing protein [K00626; EC 2.3.1.9]
  HC251_17675: acetyl-CoA acetyltransferase [K00626; EC 2.3.1.9]
  HC251_17805: thiolase domain-containing protein [K00626; EC 2.3.1.9]
  HC251_19895: acetyl-CoA acetyltransferase [K00626; EC 2.3.1.9]
  HC251_20610: acetyl-CoA acetyltransferase [K00626; EC 2.3.1.9]
  HC251_22990: acetyl-CoA C-acetyltransferase [K00626; EC 2.3.1.9]
  HC251_03750: Crp/Fnr family transcriptional regulator [K10914]
  wecB (HC251_07805): UDP-N-acetylglucosamine 2-epimerase (non-hydrolyzing) [K01791; EC 5.1.3.14]
